Cornified envelope formation - Anomalospiza imberbis (cuckoo-finch)
KEGG pathway aib04382
Organism: Anomalospiza imberbis (cuckoo-finch) (Eukaryotes > Animals > Birds > Passeriformes)
Derived from the reference map by orthology, which does not show that the pathway is active here.
Only part of this genome's gene assignments is listed here.
Class: Organismal Systems > Development and regeneration

Genes
* SPTLC1 (137465105): serine palmitoyltransferase [K00654; EC 2.3.1.50]
* SPTLC3 (137471753): serine palmitoyltransferase [K00654; EC 2.3.1.50]
* SPTLC2 (137475439): serine palmitoyltransferase [K00654; EC 2.3.1.50]
* FURIN (137481604): furin [K01349; EC 3.4.21.75]
* CAPN1 (137467125): calpain-1 [K01367; EC 3.4.22.52]
* CAPN11 (137471283): calpain-1 [K01367; EC 3.4.22.52]
* HAL (137474125): histidine ammonia-lyase [K01745; EC 4.3.1.3]
* PPP2R1A (137467602): serine/threonine-protein phosphatase 2A regulatory subunit A [K03456]
* PPP2R2A (137463377): serine/threonine-protein phosphatase 2A regulatory subunit B [K04354]
* PPP2R2C (137473005): serine/threonine-protein phosphatase 2A regulatory subunit B [K04354]
* PPP2R2D (137478467): serine/threonine-protein phosphatase 2A regulatory subunit B [K04354]
* PPP2R2B (137483295): serine/threonine-protein phosphatase 2A regulatory subunit B [K04354]
* PPP2CB (137472838): serine/threonine-protein phosphatase 2A catalytic subunit [K04382; EC 3.1.3.16]
* PPP2CA (137483014): serine/threonine-protein phosphatase 2A catalytic subunit [K04382; EC 3.1.3.16]
* KDSR (137478287): 3-dehydrosphinganine reductase [K04708; EC 1.1.1.102]
* CLDN19 (137461734): claudin [K06087]
* 137461777: claudin [K06087]
* CLDN25 (137462126): claudin [K06087]
* 137465973: claudin [K06087]
* CLDN14 (137468138): claudin [K06087]
* CLDN34 (137468395): claudin [K06087]
* CLDN10 (137469579): claudin [K06087]
* CLDN20 (137470879): claudin [K06087]
* CLDN23 (137472319): claudin [K06087]
* 137473346: claudin [K06087]
* CLDN11 (137479741): claudin [K06087]
* CLDN1 (137479934): claudin [K06087]
* CLDN16 (137479935): claudin [K06087]
* CLDN18 (137480155): claudin [K06087]
* 137480267: claudin [K06087]
* CLDN2 (137482720): claudin [K06087]
* CLDN5 (137484732): claudin [K06087]
* CLDN3 (137485559): claudin [K06087]
* 137485560: claudin [K06087]
* CLDN12 (137486307): claudin [K06087]
* OCLN (137463029): occludin [K06088]
* COL4A2 (137468414): collagen type IV alpha [K06237]
* COL4A1 (137468415): collagen type IV alpha [K06237]
* COL4A4 (137480049): collagen type IV alpha [K06237]
* COL4A3 (137480051): collagen type IV alpha [K06237]
* COL4A5 (137482525): collagen type IV alpha [K06237]
* COL4A6 (137482526): collagen type IV alpha [K06237]
* LAMA3 (137474237): laminin, alpha 3/5 [K06240]
* LAMA5 (137484243): laminin, alpha 3/5 [K06240]
* LAMB3 (137462850): laminin, beta 3 [K06244]
* LAMC2 (137479211): laminin, gamma 2 [K06246]
* ITGA6 (137477146): integrin alpha 6 [K06485]
* ITGB4 (137485157): integrin beta 4 [K06525]
* ST14 (137462196): suppressor of tumorigenicity protein 14 [K08670; EC 3.4.21.109]
* SLC27A4 (137486245): solute carrier family 27 (fatty acid transporter), member 1/4 [K08745; EC 6.2.1.-]
* JUP (137486804): junction plakoglobin [K10056]
* ELOVL4 (137470482): elongation of very long chain fatty acids protein 4 [K10249; EC 2.3.1.199]
* 137474212: elongation of very long chain fatty acids protein 4 [K10249; EC 2.3.1.199]
* DSP (137478815): desmoplakin [K10381]
* EVPL (137485134): envoplakin [K10383]
* PPL (137483434): periplakin [K10386]
* PPP2R3B (137469671): serine/threonine-protein phosphatase 2A regulatory subunit B'' [K11583]
* PPP2R3C (137475543): serine/threonine-protein phosphatase 2A regulatory subunit B'' [K11583]
* PPP2R3A (137480127): serine/threonine-protein phosphatase 2A regulatory subunit B'' [K11583]
* PPP2R5A (137471411): serine/threonine-protein phosphatase 2A regulatory subunit B' [K11584]
* PPP2R5D (137471559): serine/threonine-protein phosphatase 2A regulatory subunit B' [K11584]
* PPP2R5E (137475162): serine/threonine-protein phosphatase 2A regulatory subunit B' [K11584]
* PPP2R5C (137475258): serine/threonine-protein phosphatase 2A regulatory subunit B' [K11584]
* ABHD5 (137483044): abhydrolase domain-containing protein 5 [K13699; EC 2.3.1.51]
* GBA2 (137464733): non-lysosomal glucosylceramidase [K17108; EC 3.2.1.45]
* S100A10 (137463689): protein S100-A10 [K17274]
* CERS3 (137481734): very-long-chain ceramide synthase / ultra-long-chain ceramide synthase [K24622; EC 2.3.1.297, 2.3.1.298]
* KAZN (137461827): kazrin [K28344]
* PKP3 (137476243): plakophilin 3 [K28841]
